Pathway: selenoamino acid metabolic pathway
Species: Rattus rattus
Database: Rat Genome Database Pathway Ontology annotations
Description: Those metabolic reactions involved in the synthesis, utilization and/or degradation of selenoamino acids - amino acids in which a selenium atom replaces a sulfur atom. Examples include selenocysteine, selenohomocysteine and selenomethionine.
Identifier: PW:0000133
Parent terms: is a metabolic pathway of other amino acids
Evidence codes: ISO sequence orthology

Genes annotated directly: ISO from SMPDB (10):
- Scly (selenocysteine lyase)
- Cth (cystathionine gamma-lyase)
- Mars1 (methionyl-tRNA synthetase 1)
- Ggt1 (gamma-glutamyltransferase 1)
- Mettl6 (methyltransferase 6, tRNA N3-cytidine)
- Ahcy (adenosylhomocysteinase)
- Mat2b (methionine adenosyltransferase 2 non-catalytic beta subunit)
- Sephs2 (selenophosphate synthetase 2)
- Papss1 (3'-phosphoadenosine 5'-phosphosulfate synthase 1)
- Cbs (cystathionine beta-synthase)
